Organism: Mycolicibacterium parafortuitum. Proteins placed by automatic annotation (unreviewed entries).

Sub-pathway: heme O from protoheme
Step 1 of 1: heme o synthase (EC 2.5.1.141). Genes: ctaB (MPP7335_03602, A0A375YL30)
  heme b + (2E,6E)-farnesyl diphosphate + H2O = Fe(II)-heme o + diphosphate [RHEA:28070]

Pathway: heme O biosynthesis (porphyrin-containing compound metabolism) in Mycolicibacterium parafortuitum.
